Path2Models BMID000000141663: Butirosin and neomycin biosynthesis
Organism: Cronobacter turicensis (strain DSM 18703 / LMG 23827 / z3032)
3 reactions and 6 genes.
The model assigns no subsystems; reactions are grouped by the KEGG pathway of their KEGG reaction, so a group may be only a fragment of its pathway. Arrows are two-way because the pipeline did not curate directions.

1. ATP:D-glucose 6-phosphotransferase, EC 2.7.1.1, 2.7.1.2
   H(+) + beta-D-glucose 6-phosphate(2-) + ADP <-> ATP + D-glucopyranose  (intracellular)
   Genes: CTU_29960

2. FMNH2:NADP+ oxidoreductase, EC 1.5.1.-, 1.5.1.29, 1.5.1.38, 1.5.1.39
   2 H(+) + flavin mononucleotide + NADPH <-> FMNH2 + NADP(+)  (intracellular)
   Genes: CTU_15500 or CTU_02740 or MetaCyc_GI0P_286_MONOMER or MetaCyc_GI0P_1642_MONOMER or MetaCyc_GI0P_1603_MONOMER

3. FMNH2:NAD+ oxidoreductase, EC 1.5.1.-, 1.5.1.29, 1.5.1.39, 1.5.1.41, 1.5.1.42
   2 H(+) + NADH(2-) + flavin mononucleotide <-> FMNH2 + NAD(+)  (intracellular)
   Genes: CTU_02740 or CTU_15500